Cholesterol metabolism in Clostridium acetobutylicum ATCC 824
Subsystem of AGORA2 Clostridium acetobutylicum ATCC 824, a genome-scale metabolic model of Clostridium acetobutylicum ATCC 824, version 2.01. It holds 3 reactions and 3 genes.

1. Dimethylallyltranstransferase, EC 2.5.1.1
   Dimethylallyl diphosphate + Isopentenyl diphosphate -> Geranyl diphosphate + Diphosphate  (cytosol)
   Genes: unknown gene and g.602.peg.1268 and unknown genes

2. Geranyltranstransferase, EC 2.5.1.10
   Geranyl diphosphate + Isopentenyl diphosphate -> Farnesyl diphosphate + Diphosphate  (cytosol)
   Genes: (unknown gene and g.602.peg.1268 and unknown genes or g.602.peg.1268

3. Farnesyltranstransferase (Trans, Trans, Cis-Geranylgeranyl Diphosphate-Generating), EC 2.5.1.-
   Farnesyl diphosphate + Isopentenyl diphosphate -> Diphosphate + trans,trans,cis-Geranylgeranyl diphosphate  (cytosol)
   Genes: g.602.peg.422 or g.602.peg.1790